A KEGG organism pathway
Organism: Blattabacterium Cpu (Cryptocercus punctulatus) (Prokaryotes > Bacteria > Bacteroidota > Blattabacterium)
Genes are placed on KEGG's reference pathway by orthology. The organism may not use every step.

Genes
uvrD (BLBCPU_130): ATP-dependent DNA helicase UvrD [K03657; EC 5.6.2.4]
ligA (BLBCPU_313): DNA ligase [K01972; EC 6.5.1.2]

The pathway described above: Nucleotide excision repair - Blattabacterium Cpu (Cryptocercus punctulatus)
KEGG pathway bcp03420
Class: Genetic Information Processing > Replication and repair
